# Protein processing in endoplasmic reticulum - Empedobacter falsenii
KEGG pathway efal04141
Organism: Empedobacter falsenii (Prokaryotes > Bacteria > Bacteroidota > Empedobacter)
The steps and any description are KEGG's general ones. This genome's genes are matched to them by orthology.
Only part of this genome's gene assignments is listed here.
Class: Genetic Information Processing > Folding, sorting and degradation

## Genes
  htpG (FH779_10940): molecular chaperone HtpG [K04079]
  FH779_11590: Hsp20/alpha crystallin family protein [K13993]
